AGORA2 Merdibacter massiliensis Marseille P3254: Reactions with no subsystem
Organism: Merdibacter massiliensis Marseille P3254
1 reaction.

reaction | equation | compartment | EC | gene rule | PMID
bio1 | 0.0079397 10-Formyltetrahydrofolate + 0.0079397 2-Demethylmenaquinone 8 + 0.0079397 5-Methyltetrahydrofolate + 0.0079397 acyl carrier protein + 0.0018061 Peptidoglycan polymer (n subunits) + 0.0079397 Adenosylcobalamin + 0.0018061 Anteisoheptadecanoyllipoteichoic acid (n=24), linked, unsubstituted + 0.0018061 Anteisoheptadecanoyllipoteichoic acid (n=24), linked, N-acetyl-D-glucosamine + 0.0018061 Anteisoheptadecanoyllipoteichoic acid (n=24), linked, D-alanine substituted + 0.0018061 Anteisoheptadecanoyllipoteichoic acid (n=24), linked, glucose substituted + 0.26756 L-alanine + 0.0079397 S-Adenosyl-L-methionine + 0.1934 L-arginine + 0.14833 L-asparagine + 0.14833 L-aspartate + 41.2914 ATP + 0.0079397 calcium(2+) + 0.0079397 Chloride + 0.0085871 cardiolipin (tetraoctadecanoyl, n-C18:0) + 0.0085871 cardiolipin (14-methyl-hexadecanoyl, anteiso-C17) + 0.0085871 cardiolipin (15-methyl-hexadecanoyl, iso-C17) + 0.0079397 CoA + 0.0079397 Co2+ + 0.026124 CTP + 0.0079397 Cu2+ + 0.056954 L-cysteine + 0.016099 dATP + 0.010777 dCTP + 0.010777 dGTP + DNA replication + 0.016099 dTTP + 0.0079397 FAD + 0.0079397 Fe2+ + 0.0079397 Fe3+ + 0.261 L-glutamine + 0.261 L-glutamate + 0.40933 Glycine + 0.0018061 glycerol teichoic acid (n=45), linked, unsubstituted + 0.0018061 glycerol teichoic acid (n=45), linked, D-ala substituted + 0.0018061 glycerol teichoic acid (n=45), linked, glucose substituted + 0.0079397 Reduced glutathione + 0.042403 GTP + 41.257 H+ + 0.081948 L-histidine + 0.0018061 Isoheptadecanoyllipoteichoic acid (n=24), linked, unsubstituted + 0.0018061 Isoheptadecanoyllipoteichoic acid (n=24), linked, N-acetyl-D-glucosamine + 0.0018061 Isoheptadecanoyllipoteichoic acid (n=24), linked, D-alanine substituted + 0.0018061 Isoheptadecanoyllipoteichoic acid (n=24), linked, glucose substituted + 0.27043 L-isoleucine + 0.0079397 potassium + 0.34746 L-leucine + 0.3237 L-lysine + 0.1135 L-methionine + 0.0079397 magnesium + 0.0079397 Mn2+ + 0.0079397 Menaquinone 8 + 0.0079397 NAD+ + 0.0079397 NADP+ + 0.0085871 phosphatidylethanolamine (dioctadecanoyl, n-C18:0) + 0.0085871 Phosphatidylethanolamine (14-methyl-hexadecanoyl, anteiso-C17) + 0.0085871 Phosphatidylethanolamine (15-methyl-hexadecanoyl, iso-C17) + 0.0085871 Phosphatidylglycerol (dioctadecanoyl, n-C18:0) + 0.0085871 Phosphatidylglycerol (14-methyl-hexadecanoyl, anteiso-C17) + 0.0085871 Phosphatidylglycerol (15-methyl-hexadecanoyl, iso-C17) + 0.17619 L-phenylalanine + 0.0079397 Protoheme + 0.16103 L-proline + Protein biosynthesis + 0.0079397 Putrescine + 0.0079397 Pyridoxal 5-phosphate + 0.0079397 Ubiquinone-8 + 0.0079397 Riboflavin + RNA transcription + 0.21675 L-serine + 0.0079397 Siroheme + 0.0079397 sulfate + 0.0079397 Spermidine + 0.0018061 Stearoyllipoteichoic acid (n=24), linked, unsubstituted + 0.0018061 Stearoyllipoteichoic acid (n=24), linked, N-acetyl-D-glucosamine + 0.0018061 Stearoyllipoteichoic acid (n=24), linked, D-alanine substituted + 0.0018061 Stearoyllipoteichoic acid (n=24), linked, glucose substituted + 0.0018061 minor teichoic acid (acetylgalactosamine glucose phosphate, n=30) + 0.0079397 5,6,7,8-Tetrahydrofolate + 0.0079397 Thiamine diphosphate + 0.18684 L-threonine + 0.054496 L-tryptophan + 0.11104 L-tyrosine + 0.0018061 Undecaprenyl diphosphate + 0.028225 UTP + 0.30772 L-valine + 0.0079397 Zinc -> 0.0072242 Peptidoglycan polymer (n-1 subunits) + 41.257 ADP + 0.0079397 apoprotein + Produced biomass + 0.0079397 Cobinamide + 0.0079397 5,6-Dimethylbenzimidazole + 45.354 H2O + 41.2491 phosphate + 0.1849 Diphosphate | cytoplasm | - | - | -